L-arabinan degradation in Leeuwenhoekiella aestuarii

Class: Glycan metabolism. Proteins placed by automatic annotation (unreviewed entries).

Other members. Genes: DSM04_102386 (A0A4Q0NXR5)
